UDP-alpha-D-glucuronate biosynthesis in Exserohilum turcica Et28A

Class: Nucleotide-sugar biosynthesis. Proteins placed by automatic annotation (unreviewed entries).

Sub-pathway: UDP-alpha-D-glucuronate from UDP-alpha-D-glucose
Step 1 of 1: UDP-glucose 6-dehydrogenase (EC 1.1.1.22). Genes: SETTUDRAFT_96620 (R0K3T7)
  UDP-alpha-D-glucose + 2 NAD(+) + H2O = UDP-alpha-D-glucuronate + 2 NADH + 3 H(+) [RHEA:23596]
